Ubiquinone and other terpenoid-quinone biosynthesis - Planktothrix pseudagardhii
KEGG pathway ppsu00130
Organism: Planktothrix pseudagardhii (Prokaryotes > Bacteria > Cyanobacteriota > Planktothrix)
The steps and any description are KEGG's general ones. This genome's genes are matched to them by orthology.
Class: Metabolism > Metabolism of cofactors and vitamins

Ubiquinone (UQ), also called coenzyme Q, and plastoquinone (PQ) are electron carriers in oxidative phosphorylation and photosynthesis, respectively. The quinoid nucleus of ubiquinone is derived from the shikimate pathway; 4-hydroxybenzoate is directly formed from chorismate in bacteria, while it can be formed from either chorismate or tyrosine in yeast. The following biosynthesis of terpenoid moiety involves reactions of prenylation, decarboxylation, and three hydroxylations alternating with three methylations. The order of these reactions are somewhat different between bacteria and yeast. Phylloquinone (vitamin K1), menaquinone (vitamin K2), and tocopherol (vitamin E) are fat-soluble vitamins. Phylloquinone is a compound present in all photosynthetic plants serving as a cofactor for photosystem I-mediated electron transport. Menaquinone is an obligatory component of the electron-transfer pathway in bacteria.

Tocopherol/tocotorienol biosynthesis, homogentisate + phytyl/geranylgeranyl-PP => tocopherol/tocotorienol (module M00112, partly present)
Step 1: Phytyl diphosphate + Homogentisate => 2-Methyl-6-phytylquinol. Phytyl diphosphate + Homogentisate <=> 2-Methyl-6-phytylquinol + Diphosphate + CO2 (R07500, EC 2.5.1.115). Catalysed by homogentisate phytyltransferase / homogentisate geranylgeranyltransferase: NO713_03650.
Step 2: 2-Methyl-6-phytylquinol => 2,3-Dimethyl-5-phytylquinol. Reaction R07501. No gene is listed for this step.
Step 3: 2,3-Dimethyl-5-phytylquinol <=> gamma-Tocopherol (R07502, EC 5.5.1.24). Catalysed by tocopherol cyclase: VTE1 (NO713_04432).
Step 4: gamma-Tocopherol => alpha-Tocopherol. S-Adenosyl-L-methionine + gamma-Tocopherol <=> S-Adenosyl-L-homocysteine + alpha-Tocopherol (R07236, EC 2.1.1.95). Catalysed by tocopherol O-methyltransferase: VTE4 (NO713_03545).
Step 5: From the product of step 1: 2-Methyl-6-phytylquinol <=> delta-Tocopherol (R07503, EC 5.5.1.24). Catalysed by tocopherol cyclase: VTE1.
Step 6: delta-Tocopherol => beta-Tocopherol. delta-Tocopherol + S-Adenosyl-L-methionine <=> beta-Tocopherol + S-Adenosyl-L-homocysteine (R07504, EC 2.1.1.95). Catalysed by tocopherol O-methyltransferase: VTE4.
Step 7: From the substrate of step 1: Geranylgeranyl diphosphate + Homogentisate => 6-Geranylgeranyl-2-methylbenzene-1,4-diol. Geranylgeranyl diphosphate + Homogentisate <=> Diphosphate + 6-Geranylgeranyl-2-methylbenzene-1,4-diol + CO2 (R10708, EC 2.5.1.116). Catalysed by homogentisate phytyltransferase / homogentisate geranylgeranyltransferase: NO713_03650.
Step 8: 6-Geranylgeranyl-2-methylbenzene-1,4-diol => 6-Geranylgeranyl-2,3-dimethylbenzene-1,4-diol. Reaction R10710. No gene is listed for this step.
Step 9: 6-Geranylgeranyl-2,3-dimethylbenzene-1,4-diol => gamma-Tocotrienol. gamma-Tocotrienol <=> 6-Geranylgeranyl-2,3-dimethylbenzene-1,4-diol (R10624, EC 5.5.1.24). Catalysed by tocopherol cyclase: VTE1.
Step 10: gamma-Tocotrienol => alpha-Tocotrienol. S-Adenosyl-L-methionine + gamma-Tocotrienol <=> S-Adenosyl-L-homocysteine + alpha-Tocotrienol (R10491, EC 2.1.1.95). Catalysed by tocopherol O-methyltransferase: VTE4.
Step 11: From the product of step 7: 6-Geranylgeranyl-2-methylbenzene-1,4-diol => delta-Tocotrienol. delta-Tocotrienol <=> 6-Geranylgeranyl-2-methylbenzene-1,4-diol (R10623, EC 5.5.1.24). Catalysed by tocopherol cyclase: VTE1.
Step 12: delta-Tocotrienol => beta-Tocotrienol. S-Adenosyl-L-methionine + delta-Tocotrienol <=> S-Adenosyl-L-homocysteine + beta-Tocotrienol (R10492, EC 2.1.1.95). Catalysed by tocopherol O-methyltransferase: VTE4.

Phylloquinone biosynthesis, chorismate (+ phytyl-PP) => phylloquinol (module M00932, partly present)
Step 1: Chorismate <=> Isochorismate (R01717, EC 5.4.4.2). Catalysed by menaquinone-specific isochorismate synthase: menF (NO713_00787).
Step 2: Isochorismate => 2-Succinyl-5-enolpyruvyl-6-hydroxy-3-cyclohexene-1-carboxylate. Isochorismate + 2-Oxoglutarate <=> 2-Succinyl-5-enolpyruvyl-6-hydroxy-3-cyclohexene-1-carboxylate + CO2 (R08165, EC 2.2.1.9). Catalysed by 2-succinyl-5-enolpyruvyl-6-hydroxy-3-cyclohexene-1-carboxylate synthase: menD (NO713_01935).
Step 3: 2-Succinyl-5-enolpyruvyl-6-hydroxy-3-cyclohexene-1-carboxylate => (1R,6R)-6-Hydroxy-2-succinylcyclohexa-2,4-diene-1-carboxylate. 2-Succinyl-5-enolpyruvyl-6-hydroxy-3-cyclohexene-1-carboxylate <=> (1R,6R)-6-Hydroxy-2-succinylcyclohexa-2,4-diene-1-carboxylate + Pyruvate (R08166, EC 4.2.99.20). Catalysed by 2-succinyl-6-hydroxy-2,4-cyclohexadiene-1-carboxylate synthase: menH (NO713_02479).
Step 4: (1R,6R)-6-Hydroxy-2-succinylcyclohexa-2,4-diene-1-carboxylate => 2-Succinylbenzoate. 2-Succinylbenzoate + H2O <=> (1R,6R)-6-Hydroxy-2-succinylcyclohexa-2,4-diene-1-carboxylate (R04031, EC 4.2.1.113). Catalysed by o-succinylbenzoate synthase: menC (NO713_02480).
Step 5: 2-Succinylbenzoate => 2-Succinylbenzoyl-CoA. ATP + 2-Succinylbenzoate + CoA <=> AMP + Diphosphate + 2-Succinylbenzoyl-CoA (R04030, EC 6.2.1.26). Catalysed by o-succinylbenzoate---CoA ligase: menE (NO713_00790).
Step 6: 2-Succinylbenzoyl-CoA <=> 1,4-Dihydroxy-2-naphthoyl-CoA. 2-Succinylbenzoyl-CoA <=> 1,4-Dihydroxy-2-naphthoyl-CoA + H2O (R07263, EC 4.1.3.36). Catalysed by naphthoate synthase: menB (NO713_03766).
Step 7: 1,4-Dihydroxy-2-naphthoyl-CoA => 1,4-Dihydroxy-2-naphthoate. Reaction R07262. No gene is listed for this step.
Step 8: 1,4-Dihydroxy-2-naphthoate => 2-Carboxy-1,4-naphthoquinone. Reaction R12254. No gene is listed for this step.
Step 9: 2-Carboxy-1,4-naphthoquinone + Phytyl diphosphate => 2-Phytyl-1,4-naphthoquinone. Phytyl diphosphate + 2-Carboxy-1,4-naphthoquinone <=> 2-Phytyl-1,4-naphthoquinone + Diphosphate + CO2 (R12255, EC 2.5.1.130). Catalysed by 2-carboxy-1,4-naphthoquinone phytyltransferase: menA (NO713_00788).
Step 10: 2-Phytyl-1,4-naphthoquinone => Demethylphylloquinol. 2-Phytyl-1,4-naphthoquinone + NADPH + H+ <=> Demethylphylloquinol + NADP+ (R11061, EC 1.6.5.12). Catalysed by demethylphylloquinone reductase: ndbB (NO713_01928).
Step 11: Demethylphylloquinol => Phylloquinol. Demethylphylloquinol + S-Adenosyl-L-methionine <=> Phylloquinol + S-Adenosyl-L-homocysteine (R04994, EC 2.1.1.329). Catalysed by demethylphylloquinol methyltransferase: menG (NO713_03669).

Further reactions
- 4-Hydroxybenzoate + all-trans-Polyprenyl diphosphate => 4-Hydroxy-3-polyprenylbenzoate. all-trans-Polyprenyl diphosphate + 4-Hydroxybenzoate <=> 4-Hydroxy-3-polyprenylbenzoate + Diphosphate (R05000, EC 2.5.1.39). Catalysed by 4-hydroxybenzoate polyprenyltransferase: plqA (NO713_03600).
- Chorismate <=> 4-Hydroxybenzoate. 4-Hydroxybenzoate + Pyruvate <=> Chorismate (R01302, EC 4.1.3.40). Catalysed by chorismate lyase: ycf21 (NO713_03357).
- 4-Hydroxy-3-polyprenylbenzoate => 2-Polyprenylphenol. 2-Polyprenylphenol + CO2 <=> 4-Hydroxy-3-polyprenylbenzoate (R04985, EC 4.1.1.98). Catalysed by 4-hydroxy-3-polyprenylbenzoate decarboxylase: NO713_01493; flavin prenyltransferase: bsdB (NO713_05339).
- 2-Polyprenyl-6-methoxyphenol => 2-Methoxy-6-all-trans-polyprenyl-1,4-benzoquinol. 2-Polyprenyl-6-methoxyphenol + Oxygen <=> 2-Methoxy-6-all-trans-polyprenyl-1,4-benzoquinol + H2O (R12658, EC 1.14.13.-). Catalysed by 2-octaprenyl-6-methoxyphenol hydroxylase: NO713_02791.
- 3-(4-Hydroxyphenyl)pyruvate => Homogentisate. 3-(4-Hydroxyphenyl)pyruvate + Oxygen <=> Homogentisate + CO2 (R02521, EC 1.13.11.27). Catalysed by 4-hydroxyphenylpyruvate dioxygenase: lly (NO713_00492), NO713_05191.
- 2-Polyprenyl-6-methoxyphenol + Oxygen <=> 2-Polyprenyl-6-methoxy-1,4-benzoquinone + H2O (R08773, EC 1.14.13.-). Catalysed by 2-octaprenyl-6-methoxyphenol hydroxylase: NO713_02791.
